Pathway: Base excision repair - Anas platyrhynchos (mallard)
KEGG pathway apla03410
Organism: Anas platyrhynchos (mallard) (Eukaryotes > Animals > Birds > Anseriformes)
Projected from a reference pathway through KEGG orthologs, so not all of it need apply to this organism.
Class: Genetic Information Processing > Replication and repair

Base excision repair (BER) is the predominant DNA damage repair pathway for the processing of small base lesions, derived from oxidation and alkylation damages. BER is normally defined as DNA repair initiated by lesion-specific DNA glycosylases and completed by either of the two sub-pathways: short-patch BER where only one nucleotide is replaced and long-patch BER where 2-13 nucleotides are replaced. Each sub-pathway of BER relies on the formation of protein complexes that assemble at the site of the DNA lesion and facilitate repair in a coordinated fashion. This process of complex formation appears to provide an increase in specificity and efficiency to the BER pathway, thereby facilitating the maintenance of genome integrity by preventing the accumulation of highly toxic repair intermediates.

## Genes
* ADPRS (101789785): ADP-ribose glycohydrolase ARH3 [K11687; EC 3.2.1.143]
* POLE (101790280): DNA polymerase epsilon catalytic subunit A isoform X1 [K02324; EC 2.7.7.7]
* RFC2 (101790369): replication factor C subunit 2 [K10755]
* RFC1 (101791622): replication factor C subunit 1 [K10754]
* POLG (101791879): DNA polymerase subunit gamma-1 [K02332; EC 2.7.7.7]
* TDP1 (101791881): tyrosyl-DNA phosphodiesterase 1 isoform X1 [K10862; EC 3.1.4.-]
* APTX (101792244): aprataxin isoform X1 [K10863; EC 3.6.1.70, 3.6.1.71, 3.6.1.72]
* PARP1 (101792302): poly [ADP-ribose] polymerase 1 [K24070; EC 2.4.2.30]
* POLB (101792343): DNA polymerase beta [K02330; EC 2.7.7.7, 4.2.99.-]
* POLG2 (101792361): DNA polymerase subunit gamma-2, mitochondrial isoform X1 [K02333]
* RFC5 (101794103): replication factor C subunit 5 [K10756]
* PARG (101795094): poly(ADP-ribose) glycohydrolase isoform X1 [K07759; EC 3.2.1.143]
* PARP4 (101795446): protein mono-ADP-ribosyltransferase PARP4 [K10798; EC 2.4.2.-]
* POLL (101796177): DNA polymerase lambda isoform X1 [K03512; EC 2.7.7.7, 4.2.99.-]
* NEIL2 (101796576): endonuclease 8-like 2 [K10568; EC 3.2.2.-, 4.2.99.18]
* NEIL3 (101796632): endonuclease 8-like 3 isoform X1 [K10569; EC 3.2.2.-, 4.2.99.18]
* LIG1 (101796914): DNA ligase 1 isoform X1 [K10747; EC 6.5.1.1, 6.5.1.6, 6.5.1.7]
* HMGB1 (101797353): high mobility group protein B1 [K10802]
* POLE3 (101797381): DNA polymerase epsilon subunit 3 [K02326; EC 2.7.7.7]
* POLD3 (101797382): LOW QUALITY PROTEIN: DNA polymerase delta subunit 3 [K03504]
* LIG3 (101797881): DNA ligase 3 isoform X1 [K10776; EC 6.5.1.1]
* NEIL1 (101797968): endonuclease 8-like 1 isoform X1 [K10567; EC 3.2.2.-, 4.2.99.18]
* RFC3 (101798240): replication factor C subunit 3 [K10756]
* RFC4 (101798395): replication factor C subunit 4 [K10755]
* MPG (101800009): DNA-3-methyladenine glycosylase [K03652; EC 3.2.2.21]
* TDG (101802890): G/T mismatch-specific thymine DNA glycosylase isoform X1 [K20813; EC 3.2.2.29]
* FEN1 (101804902): LOW QUALITY PROTEIN: flap endonuclease 1 [K04799; EC 3.1.-.-]
* MUTYH (101805011): adenine DNA glycosylase isoform X1 [K03575; EC 3.2.2.31]
* NTHL1 (101805159): endonuclease III-like protein 1 isoform X1 [K10773; EC 3.2.2.-, 4.2.99.18]
* POLE2 (101805197): DNA polymerase epsilon subunit 2 isoform X2 [K02325; EC 2.7.7.7]
* OGG1 (113845027): N-glycosylase/DNA lyase isoform X1 [K03660; EC 3.2.2.-, 4.2.99.18]
* PARP3 (113845099): protein mono-ADP-ribosyltransferase PARP3 [K10798; EC 2.4.2.-]
* 113845344: DNA polymerase epsilon catalytic subunit A isoform X1 [K02324; EC 2.7.7.7]
* POLE4 (113845596): DNA polymerase epsilon subunit 4 [K03506; EC 2.7.7.7]
* PCNA (119713445): proliferating cell nuclear antigen [K04802]
* POLD2 (119715226): LOW QUALITY PROTEIN: DNA polymerase delta subunit 2 [K02328]
* UNG (119718511): uracil-DNA glycosylase [K03648; EC 3.2.2.27]
